Trans-cinnamate biosynthesis in Oryza nivara

Class: Phenylpropanoid metabolism. Proteins placed by automatic annotation (unreviewed entries).

Sub-pathway: trans-cinnamate from L-phenylalanine
Step 1 of 1: phenylalanine ammonia-lyase (EC 4.3.1.24); phenylalanine/tyrosine ammonia-lyase (EC 4.3.1.25). Genes: ONIVA02G27060 (A0A0E0G9Y4), ONIVA02G27090 (A0A0E0G9Y7), ONIVA02G27120 (A0A0E0G9Z3), ONIVA04G17220 (A0A0E0H385), ONIVA05G18200 (A0A0E0HEU1), ONIVA06G31320 (A0A0E0HVW6), ONIVA09G08040 (A0A0E0IIV7)
  L-phenylalanine = (E)-cinnamate + NH4(+) [RHEA:21384]

Not placed at a step:
Other members. Genes: ONIVA01G06780 (A0A0E0FHH3)
